Redox Metabolism in Mycobacterium interjectum type strain ATCC 51457
Subsystem of EMBL GEMs Mycobacterium interjectum type strain ATCC 51457, a genome-scale metabolic model of Mycobacterium interjectum type strain ATCC 51457. It holds 8 reactions and 8 genes.
The model file names no subsystems; reactions are grouped by the subsystem or pathway that their identifiers have in BiGG, VMH, KEGG or MetaCyc, so a group may be only a fragment of its pathway.

reaction | equation | compartment | EC | gene rule | PMID
BMNMSHS | Mycothiol (reduced) + Bimane -> 2 H+ + Bimane conjugated mycothiol (mtb) | cytosol | - | - | -
CIGAMS: Cys-1D-myo-inositol 2-deoxy-D-glucopyranoside synthase | ATP + L-Cysteine + 1D-myo-inositol 2-deoxy-D-glucopyranoside -> AMP + 2 H+ + Diphosphate + Cys-1D-myo-inositol 2-deoxy-D-glucopyranoside | cytosol | - | WP_066913307.1 | -
MYCTR | Nicotinamide adenine dinucleotide phosphate + 2 Mycothiol (reduced) <-> H+ + Nicotinamide adenine dinucleotide phosphate - reduced + Mycothiol (oxidized - dimer) | cytosol | - | WP_066909634.1 | -
MYCTR2 | Oxidized glutathione + 2 Mycothiol (reduced) <-> 2 Reduced glutathione + Mycothiol (oxidized - dimer) | cytosol | - | WP_066909634.1 | -
PRDX: Peroxidase (multiple substrates) | Hydrogen peroxide + Methanol -> Formaldehyde + 2 H2O | cytosol | 1.11.1.7 | WP_066912862.1 | -
ALDD1: Aldehyde dehydrogenase  formaldehyde  NAD | Formaldehyde + H2O + Nicotinamide adenine dinucleotide -> Formate + 2 H+ + Nicotinamide adenine dinucleotide - reduced | cytosol | 1.2.1.46 | WP_066909155.1 or WP_066912727.1 or WP_066913562.1 or WP_066917418.1 | -
FORMCOAL | ATP + Coenzyme A + Formate -> AMP + Formyl-CoA + Diphosphate | cytosol | - | - | -
FCOAH2: Formyl coa hydrolase | Formyl-CoA + H2O -> Coenzyme A + Formate + H+ | cytosol | 3.1.2.10 | WP_066910305.1 | -

Genes: WP_066909155.1, WP_066912727.1, WP_066913562.1, WP_066917418.1, WP_066913307.1, WP_066910305.1, WP_066909634.1, WP_066912862.1